Vesicle trafficking > ER export trafficking > vesicle tethering > TRAPP-I tethering complex > component TRAPPC2/TRS20
Actinidia chinensis, MapMan bin assignment (PLAZA 5.0)

Identifier: 22.1.3.1.2
Parent bin: Vesicle trafficking > ER export trafficking > vesicle tethering > TRAPP-I tethering complex

Genes assigned to this bin (1):
- Actinidia08808
